Organism: Oryza glaberrima

Inferred computationally, by protein orthology, from the curated rice pathway; names of forms and residue numbers follow that pathway's proteins.

Steps, following the curated links (steps without a link are placed after those that make their inputs):

(1) phosphomethylpyrimidine kinase
Inputs: hydroxymethylpyrimidine phosphate + ATP
Outputs: 4-amino-5-hydroxymethyl-2-methylpyrimidine-pyrophosphate + ADP
Location: cytosol
Catalysed by: LOC127758225, phosphomethylpyrimidine kinase activity (EC 2.7.4.7)
Where:
  hydroxymethylpyrimidine phosphate = 4-amino-2-methyl-5-phosphooxymethylpyrimidine
  4-amino-5-hydroxymethyl-2-methylpyrimidine-pyrophosphate = 4-amino-2-methyl-5-diphosphooxymethylpyrimidine
Leads to: step 2

(2) thiamine-phosphate diphosphorylase
Inputs: 4-methyl-5-(beta-hydroxyethyl)thiazole phosphate + 4-amino-5-hydroxymethyl-2-methylpyrimidine-pyrophosphate
Outputs: TMP + PPi
Location: cytosol
Catalysed by: LOC127758225, thiamine-phosphate diphosphorylase activity (EC 2.5.1.3)
Where:
  4-methyl-5-(beta-hydroxyethyl)thiazole phosphate = 4-methyl-5-(2-phosphonooxyethyl)thiazole
  TMP = thiamine(1+) monophosphate

(3) 1-deoxy-D-xylulose-5-phosphate synthase
Inputs: D-glyceraldehyde-3-phosphate + PYR
Outputs: 1-deoxy-D-xylulose 5-phosphate + CO2
Location: cytosol
Catalysed by: 1-deoxy-D-xylulose-5-phosphate synthase, 1-deoxy-D-xylulose-5-phosphate synthase activity (EC 2.2.1.7)
Where:
  D-glyceraldehyde-3-phosphate = glyceraldehyde 3-phosphate
  PYR = pyruvate
  1-deoxy-D-xylulose-5-phosphate synthase = any of LOC127780606, LOC127776128
Leads on, in another pathway, to: 2-C-methyl-D-erythritol-4-phosphate+NADP+->1-deoxy-D-xylulose 5-phosphate+NADPH

Participating genes (3): LOC127758225, LOC127776128, LOC127780606

These steps make up the pathway: Thiamine biosynthesis
Plant Reactome R-OGL-1119629; GO: thiamine biosynthetic process (GO:0009228)

Parent pathway: Cofactor biosyntheses